Carbon fixation pathways in prokaryotes - Bacillus freudenreichii
KEGG pathway bfd00720
Organism: Bacillus freudenreichii (Prokaryotes > Bacteria > Bacilli > Bacillus)
Projected from a reference pathway through KEGG orthologs, so not all of it need apply to this organism.
Class: Metabolism > Energy metabolism

Carbon fixation is an important pathway for autotrophs living in various environments. Plants and cyanobacteria fix CO2 as organic compounds using solar energy mainly by the reductive pentose phosphate cycle (also called Calvin cycle, Calvin-Benson cycle, or Calvin-Benson-Bassham cycle). There are, at least, five additional carbon fixation pathways known to exist in autotrophic bacteria and archaea, which differ in reducing compounds, energy source, and oxygen sensitivity of enzymes. (i) The reductive citric acid cycle (Arnon-Buchanan cycle) is found in microaerophiles and anaerobes, such as green sulfur bacteria. In one complete turn of this cycle, four molecules of CO2 are fixed by the enzymes that are sensitive to oxygen, resulting in the production of one molecule of oxaloacetate, which is itself an intermediate of the cycle. (ii) The reductive acetyl-CoA pathway (Wood-Ljungdahl pathway) is found in strictly anaerobic bacteria and archaea (Proteobacteria, Planctomycetes, Spirochaetes, and Euryarchaeota), some of which are methane-forming. A bifunctional enzyme, carbon monoxide dehydrogenase/acetyl-CoA synthase, catalyzes the reactions from CO2 to CO and from CO2 to a methyl group, and then to generate acetyl-CoA. (iii) The 3-hydroxypropionate bicycle is found in some green non-sulphur bacteria of the family Chloroflexaceae. In one complete turn of this bicycle, three molecules of bicarbonate are converted into one molecule of pyruvate. In addition, this bicycle provides the secondary benefit of useful intermediates for biosynthesis: acetyl-CoA, glyoxylate, and succinyl-CoA. (iv) The hydroxypropionate-hydroxybutyrate cycle is found in aerobic Crenarchaeota, Acidianus, Metallosphaera, and Sulfolobales. Some of the intermediates and the carboxylation reactions are the same as in the 3-hydroxypropionate bicycle. One complete turn of this cycle generates two molecules of acetyl-CoA, one of which is reutilized in the the cycle and the other is removed for cell material biosynthesis. (v) The dicarboxylate-hydroxybutyrate cycle was named after its intermediates: succinate (a kind of dicarboxylate) and hydroxybutyrate. This cycle has been found only in Ignicoccus hospitals, a strictly anaerobic hyperthermophilic archaea. Recent genome study suggests that this cycle may exist in Desulfurococcales (to which Ignicoccus belongs) and Thermoproteales (a taxon close to the origin of archaea). The first half of the cycle, from acetyl-CoA to succinate-CoA, corresponds to the reductive citric acid cycle and the latter half of the cycle, from succinate-CoA to two molecules of acetyl-CoA, corresponds to the hydroxypropionate-hydroxybutyrate cycle.

## Phosphate acetyltransferase-acetate kinase pathway, acetyl-CoA => acetate (module M00579, complete in this genome)
Step 1: Acetyl-CoA <=> Acetyl phosphate. Acetyl-CoA + Orthophosphate <=> CoA + Acetyl phosphate (R00230, EC 2.3.1.8). Catalysed by phosphate acetyltransferase: eutD (NCTC4823_00392).
Step 2: Acetyl phosphate <=> Acetate. ATP + Acetate <=> ADP + Acetyl phosphate (R00315, EC 2.7.2.1). Catalysed by acetate kinase: ackA (NCTC4823_01322).

## Reductive citrate cycle (Arnon-Buchanan cycle) (module M00173, partly present)
Step 1: Acetyl-CoA => Pyruvate. 2 Reduced ferredoxin + Acetyl-CoA + CO2 + 2 H+ <=> 2 Oxidized ferredoxin + Pyruvate + CoA (R01196, EC 1.2.7.11). Catalysed by 2-oxoglutarate/2-oxoacid ferredoxin oxidoreductase subunit alpha: porA (NCTC4823_00585); 2-oxoglutarate/2-oxoacid ferredoxin oxidoreductase subunit beta: porB (NCTC4823_00586).
Step 2: Pyruvate => Phosphoenolpyruvate. Reaction R00199 or R00206. No gene is listed for this step.
Step 3: Phosphoenolpyruvate => Oxaloacetate. Reaction R00345. No gene is listed for this step.
* Alternative to steps 2-3: Pyruvate => Oxaloacetate. ATP + Pyruvate + HCO3- <=> ADP + Orthophosphate + Oxaloacetate (R00344, EC 6.4.1.1). Catalysed by pyruvate carboxylase: pycA_1 (NCTC4823_00796), pycA_3 (NCTC4823_02618); pyruvate carboxylase subunit B: pycA_2 (NCTC4823_02617).
Step 4: Oxaloacetate => (S)-Malate. (S)-Malate + NAD+ <=> Oxaloacetate + NADH + H+ (R00342, EC 1.1.1.37). Catalysed by malate dehydrogenase: mdh (NCTC4823_01372).
Step 5: (S)-Malate <=> Fumarate. (S)-Malate <=> Fumarate + H2O (R01082, EC 4.2.1.2). Catalysed by fumarate hydratase, class II: fumC (NCTC4823_02862).
Step 6: Fumarate <=> Succinate. Quinone + Succinate <=> Hydroquinone + Fumarate (R02164, EC 1.3.5.1). Catalysed by succinate dehydrogenase flavoprotein subunit: frdA (NCTC4823_01431); succinate dehydrogenase iron-sulfur subunit: frdB (NCTC4823_01432); succinate dehydrogenase cytochrome b subunit: sdhC (NCTC4823_01430).
Step 7: Succinate => Succinyl-CoA. ATP + Succinate + CoA <=> ADP + Orthophosphate + Succinyl-CoA (R00405, EC 6.2.1.5). Catalysed by succinyl-CoA synthetase alpha subunit: sucD (NCTC4823_02496); succinyl-CoA synthetase beta subunit: sucC (NCTC4823_02497).
Step 8: Succinyl-CoA => 2-Oxoglutarate. 2 Reduced ferredoxin + Succinyl-CoA + CO2 + 2 H+ <=> 2 Oxidized ferredoxin + 2-Oxoglutarate + CoA (R01197, EC 1.2.7.11, 1.2.7.3). Catalysed by 2-oxoglutarate/2-oxoacid ferredoxin oxidoreductase subunit alpha: porA; 2-oxoglutarate/2-oxoacid ferredoxin oxidoreductase subunit beta: porB.
Step 9: 2-Oxoglutarate => Isocitrate. Isocitrate + NADP+ <=> 2-Oxoglutarate + CO2 + NADPH + H+ (R00267, EC 1.1.1.42). Catalysed by isocitrate dehydrogenase: icd (NCTC4823_01371).
Step 10: Isocitrate => cis-Aconitate. Isocitrate <=> cis-Aconitate + H2O (R01900, EC 4.2.1.3). Catalysed by aconitate hydratase A / 2-methylisocitrate dehydratase: leuC_2 (NCTC4823_01696), citB (NCTC4823_02166).
Step 11: cis-Aconitate => Citrate. Citrate <=> cis-Aconitate + H2O (R01325, EC 4.2.1.3). Catalysed by aconitate hydratase A / 2-methylisocitrate dehydratase: leuC_2, citB.
Step 12: Citrate => (3S)-Citryl-CoA. Reaction R01322. No gene is listed for this step.
Step 13: (3S)-Citryl-CoA => Oxaloacetate + Acetyl-CoA. Reaction R00354. No gene is listed for this step.

## Further reactions
* Acetyl-CoA => Malonyl-CoA. ATP + Acetyl-CoA + HCO3- <=> ADP + Orthophosphate + Malonyl-CoA (R00742, EC 6.4.1.2). Catalysed by acetyl-CoA carboxylase, biotin carboxylase subunit: accC (NCTC4823_01891), cfiB (NCTC4823_03428); acetyl-CoA carboxylase carboxyl transferase subunit alpha: accA (NCTC4823_01364); acetyl-CoA carboxylase carboxyl transferase subunit beta: accD (NCTC4823_01363); acetyl-CoA carboxylase biotin carboxyl carrier protein: accB_1 (NCTC4823_01890), yngHB (NCTC4823_02586), accB_2 (NCTC4823_03429).
* (S)-Methylmalonyl-CoA => (R)-Methylmalonyl-CoA. (R)-Methylmalonyl-CoA <=> (S)-Methylmalonyl-CoA (R02765, EC 5.1.99.1). Catalysed by methylmalonyl-CoA/ethylmalonyl-CoA epimerase: mce (NCTC4823_01923).
* (R)-Methylmalonyl-CoA <=> Succinyl-CoA (R00833, EC 5.4.99.2). Catalysed by methylmalonyl-CoA mutase: mcmB (NCTC4823_01917), mutA (NCTC4823_01918).
* Acetoacetyl-CoA => Acetyl-CoA. 2 Acetyl-CoA <=> CoA + Acetoacetyl-CoA (R00238, EC 2.3.1.9). Catalysed by acetyl-CoA C-acetyltransferase: thlA_1 (NCTC4823_00158), NCTC4823_00413, thlA_2 (NCTC4823_01944).
* Formate + Tetrahydrofolate => 10-Formyltetrahydrofolate. Tetrahydrofolate + Formate + ATP <=> ADP + Orthophosphate + 10-Formyltetrahydrofolate (R00943, EC 6.3.4.3). Catalysed by formate--tetrahydrofolate ligase: fhs1 (NCTC4823_02091).
* 10-Formyltetrahydrofolate => 5,10-Methenyltetrahydrofolate. 5,10-Methenyltetrahydrofolate + H2O <=> 10-Formyltetrahydrofolate + H+ (R01655, EC 3.5.4.9). Catalysed by methylenetetrahydrofolate dehydrogenase (NADP+) / methenyltetrahydrofolate cyclohydrolase: folD (NCTC4823_01894).
* 5,10-Methenyltetrahydrofolate => 5,10-Methylenetetrahydrofolate. 5,10-Methylenetetrahydrofolate + NADP+ <=> 5,10-Methenyltetrahydrofolate + NADPH (R01220, EC 1.5.1.5). Catalysed by methylenetetrahydrofolate dehydrogenase (NADP+) / methenyltetrahydrofolate cyclohydrolase: folD.
* Acetate => Acetyl-CoA. ATP + Acetate + CoA <=> AMP + Diphosphate + Acetyl-CoA (R00235, EC 6.2.1.1). Catalysed by acetyl-CoA synthetase: acsA_1 (NCTC4823_01312), acsA_2 (NCTC4823_03050).

## Modules complete in this genome
* Phosphate acetyltransferase-acetate kinase pathway, acetyl-CoA => acetate (M00579)
